Methylglyoxal degradation in Halopseudomonas bauzanensis

Class: Secondary metabolite metabolism. Proteins placed by automatic annotation (unreviewed entries).

Sub-pathway: (R)-lactate from methylglyoxal
Step 1 of 2: lactoylglutathione lyase (EC 4.4.1.5). Genes: SAMN04487855_0400 (A0A031MII4)
  (R)-S-lactoylglutathione = methylglyoxal + glutathione [RHEA:19069]
Step 2 of 2: hydroxyacylglutathione hydrolase (EC 3.1.2.6). Genes: gloB (SAMN04487855_2273, A0A1H9ULA6)
  an S-(2-hydroxyacyl)glutathione + H2O = a 2-hydroxy carboxylate + glutathione + H(+) [RHEA:21864]
